IMP biosynthesis via de novo pathway in Tenacibaculum adriaticum

Class: Purine metabolism. Proteins placed by automatic annotation (unreviewed entries).

Sub-pathway: IMP from 5-formamido-1-(5-phospho-D-ribosyl)imidazole-4-carboxamide
Step 1 of 1: IMP cyclohydrolase (EC 3.5.4.10); phosphoribosylaminoimidazolecarboxamide formyltransferase (EC 2.1.2.3). Genes: purH (C7447_1011057, A0A5S5DWS8)
  IMP + H2O = 5-formamido-1-(5-phospho-D-ribosyl)imidazole-4-carboxamide [RHEA:18445]
  (6R)-10-formyltetrahydrofolate + 5-amino-1-(5-phospho-beta-D-ribosyl)imidazole-4-carboxamide = 5-formamido-1-(5-phospho-D-ribosyl)imidazole-4-carboxamide + (6S)-5,6,7,8-tetrahydrofolate [RHEA:22192]

Sub-pathway: N(1)-(5-phospho-D-ribosyl)glycinamide from 5-phospho-alpha-D-ribose 1-diphosphate
Step 2 of 2: phosphoribosylamine--glycine ligase (EC 6.3.4.13). Genes: purD (C7447_101497, A0A5S5DV64)
  5-phospho-beta-D-ribosylamine + glycine + ATP = N(1)-(5-phospho-beta-D-ribosyl)glycinamide + ADP + phosphate + H(+) [RHEA:17453]

Sub-pathway: N(2)-formyl-N(1)-(5-phospho-D-ribosyl)glycinamide from N(1)-(5-phospho-D-ribosyl)glycinamide (10-formyl THF route)
Step 1 of 1: phosphoribosylglycinamide formyltransferase 1 (EC 2.1.2.2). Genes: purN (C7447_101190, A0A5S5DUE8)
  N(1)-(5-phospho-beta-D-ribosyl)glycinamide + (6R)-10-formyltetrahydrofolate = N(2)-formyl-N(1)-(5-phospho-beta-D-ribosyl)glycinamide + (6S)-5,6,7,8-tetrahydrofolate + H(+) [RHEA:15053]

Sub-pathway: 5-amino-1-(5-phospho-D-ribosyl)imidazole from N(2)-formyl-N(1)-(5-phospho-D-ribosyl)glycinamide
Step 1 of 2: phosphoribosylformylglycinamidine synthase (EC 6.3.5.3). Genes: purL (C7447_102175, A0A5S5DW38)
  N(2)-formyl-N(1)-(5-phospho-beta-D-ribosyl)glycinamide + L-glutamine + ATP + H2O = 2-formamido-N(1)-(5-O-phospho-beta-D-ribosyl)acetamidine + L-glutamate + ADP + phosphate + H(+) [RHEA:17129]
Step 2 of 2: phosphoribosylformylglycinamidine cyclo-ligase (EC 6.3.3.1). Genes: C7447_103138 (A0A5S5DQ00)
  2-formamido-N(1)-(5-O-phospho-beta-D-ribosyl)acetamidine + ATP = 5-amino-1-(5-phospho-beta-D-ribosyl)imidazole + ADP + phosphate + H(+) [RHEA:23032]

Sub-pathway: 5-amino-1-(5-phospho-D-ribosyl)imidazole-4-carboxylate from 5-amino-1-(5-phospho-D-ribosyl)imidazole (N5-CAIR route)
Step 1 of 2: 5-(carboxyamino)imidazole ribonucleotide synthase (EC 6.3.4.18). Genes: purK (C7447_10361, A0A5S5DQ90)
  5-amino-1-(5-phospho-beta-D-ribosyl)imidazole + hydrogencarbonate + ATP = 5-carboxyamino-1-(5-phospho-D-ribosyl)imidazole + ADP + phosphate + 2 H(+) [RHEA:19317]
Step 2 of 2: 5-(carboxyamino)imidazole ribonucleotide mutase (EC 5.4.99.18). Genes: purE (C7447_10360, A0A5S5DQD9)
  5-carboxyamino-1-(5-phospho-D-ribosyl)imidazole + H(+) = 5-amino-1-(5-phospho-D-ribosyl)imidazole-4-carboxylate [RHEA:13193]

Sub-pathway: 5-amino-1-(5-phospho-D-ribosyl)imidazole-4-carboxamide from 5-amino-1-(5-phospho-D-ribosyl)imidazole-4-carboxylate
Step 1 of 2: phosphoribosylaminoimidazolesuccinocarboxamide synthase (EC 6.3.2.6). Genes: purC (C7447_10817, A0A5S5DK27)
  5-amino-1-(5-phospho-D-ribosyl)imidazole-4-carboxylate + L-aspartate + ATP = (2S)-2-[5-amino-1-(5-phospho-beta-D-ribosyl)imidazole-4-carboxamido]succinate + ADP + phosphate + 2 H(+) [RHEA:22628]
Step 2 of 2: adenylosuccinate lyase (EC 4.3.2.2). Genes: C7447_102462 (A0A5S5DT78)
  N(6)-(1,2-dicarboxyethyl)-AMP = fumarate + AMP [RHEA:16853]
  (2S)-2-[5-amino-1-(5-phospho-beta-D-ribosyl)imidazole-4-carboxamido]succinate = 5-amino-1-(5-phospho-beta-D-ribosyl)imidazole-4-carboxamide + fumarate [RHEA:23920]

Sub-pathway: formate from 10-formyl-5,6,7,8-tetrahydrofolate
Step 1 of 1: formyltetrahydrofolate deformylase (EC 3.5.1.10). Genes: purU (C7447_103111, A0A5S5DQD6)
  (6R)-10-formyltetrahydrofolate + H2O = (6S)-5,6,7,8-tetrahydrofolate + formate + H(+) [RHEA:19833]
